# Plxnb1
Organism: Mus musculus (translated from human by orthology)
Identifier: Q8CJH3
Protein name: Plexin-B1

Regulation collected from pathway and interaction resources:
Sema4d (Semaphorin-4D) activates Plxnb1 [CellChatDB, CellPhoneDB, CellTalkDB, DIP, EMBRACE, Fantom5, HINT, HPMR, HPRD, ICELLNET, IntAct, Ramilowski2015, SIGNOR, STRING, Wang, connectomeDB2020, iTALK; PMID 10520995, 11937491, 12198496, 27533782, 24043639, 20877282, 11245885]
Sema4a (Semaphorin-4A) acts on Plxnb1 [CellChatDB, CellTalkDB, Cellinker, ICELLNET, SPIKE, UniProt, connectomeDB2020; PMID 27533782, 20043131, 24043639, 26633812, 29981480, 17318185]
Met acts on Plxnb1 [Cellinker, HINT, HPRD, IntAct, PhosphoPoint, SPIKE; PMID 28536399, 12198496, 15184888, 22404908]
Erbb2 (Receptor tyrosine-protein kinase erbB-2) acts on Plxnb1 [PhosphoSite, REACH, Sparser, iPTMnet; PMID 19805522, 20880496]
Sema4c (Semaphorin-4C) acts on Plxnb1 [Cellinker; PMID 26633812]
Ar (Androgen receptor) regulates transcription of Plxnb1 [HTRIdb; PMID 20610535]
Stat1 regulates transcription of Plxnb1 [PAZAR; PMID 17558387]
Phosphorylation at Tyr1692 by Erbb2 [PhosphoSite, REACH, Sparser; PMID 20880496]
Binding partners, no direction known: Arhgef11 [HINT, HPRD, Lit-BM-17; PMID 12183458, 12220504, 22404908, 12123608, 12730235]; Arhgef12 [HINT, HPRD, Lit-BM-17; PMID 12220504]; Plxna1 [HINT, HPRD; PMID 12559962, 25315821]; Rac2 [HINT, HPRD; PMID 21912513, 12123608]; Rnd1 [HINT, HPRD, IntAct, Lit-BM-17, SPIKE; PMID 12730235, 15297673, 25531777, 29040270, 14732713, 22807448, 17145710]; Rnd3 [HINT, IntAct, SPIKE; PMID 12730235, 29040270, 14732713, 17145710]